# RNA processing > organelle machinery > pre-mRNA splicing > mitochondrial RNA splicing > group-II intron splicing > RNA helicase (PMH)

Organism: Acer truncatum
Source: MapMan bin assignment (PLAZA 5.0)

Genes assigned to this bin (1):
- Atru.chr7.559

Identifier: 16.11.4.2.1.4
Parent bin: RNA processing > organelle machinery > pre-mRNA splicing > mitochondrial RNA splicing > group-II intron splicing
